Organism: Haloarcula quadrata. Proteins placed by automatic annotation (unreviewed entries).

Sub-pathway: XMP from IMP
Step 1 of 1: IMP dehydrogenase (EC 1.1.1.205). Genes: guaB (BDK61_1791, A0A495R620)
  IMP + NAD(+) + H2O = XMP + NADH + H(+) [RHEA:11708]

Pathway: XMP biosynthesis via de novo pathway (purine metabolism) in Haloarcula quadrata.
